(R)-pantothenate biosynthesis in Caldicellulosiruptor obsidiansis OB47

Class: Cofactor biosynthesis. Proteins placed by automatic annotation (unreviewed entries).

Sub-pathway: (R)-pantoate from 3-methyl-2-oxobutanoate
Step 1 of 2: 3-methyl-2-oxobutanoate hydroxymethyltransferase (EC 2.1.2.11). Genes: panB (COB47_1781, D9TFT8)
  (6R)-5,10-methylene-5,6,7,8-tetrahydrofolate + 3-methyl-2-oxobutanoate + H2O = 2-dehydropantoate + (6S)-5,6,7,8-tetrahydrofolate [RHEA:11824]

Sub-pathway: beta-alanine from L-aspartate
Step 1 of 1: aspartate 1-decarboxylase (EC 4.1.1.11). Genes: panD (COB47_1779, D9TFT6)
  L-aspartate + H(+) = beta-alanine + CO2 [RHEA:19497]

Sub-pathway: (R)-pantothenate from (R)-pantoate and beta-alanine
Step 1 of 1: pantoate--beta-alanine ligase (AMP-forming) (EC 6.3.2.1). Genes: panC (COB47_1780, D9TFT7)
  (R)-pantoate + beta-alanine + ATP = (R)-pantothenate + AMP + diphosphate + H(+) [RHEA:10912]
